NAD(+) biosynthesis in Komagataella phaffii CBS 7435

Class: Cofactor biosynthesis. Proteins placed by automatic annotation (unreviewed entries).

Sub-pathway: nicotinate D-ribonucleotide from nicotinate
Step 1 of 1: nicotinate phosphoribosyltransferase (EC 6.3.4.21). Genes: NPT1 (PP7435_Chr2-1084, F2QTN3)
  5-phospho-alpha-D-ribose 1-diphosphate + nicotinate + ATP + H2O = nicotinate beta-D-ribonucleotide + ADP + phosphate + diphosphate [RHEA:36163]

Sub-pathway: quinolinate from L-kynurenine
Step 1 of 3: kynurenine 3-monooxygenase (EC 1.14.13.9). Genes: BNA4 (PP7435_Chr4-0122, F2QY19)
  L-kynurenine + NADPH + O2 + H(+) = 3-hydroxy-L-kynurenine + NADP(+) + H2O [RHEA:20545]
Step 2 of 3: kynureninase (EC 3.7.1.3). Genes: BNA5 (PP7435_Chr3-0720, F2QW97)
  3-hydroxy-L-kynurenine + H2O = 3-hydroxyanthranilate + L-alanine + H(+) [RHEA:25143]
  L-kynurenine + H2O = anthranilate + L-alanine + H(+) [RHEA:16813]
Step 3 of 3: 3-hydroxyanthranilate 3,4-dioxygenase (EC 1.13.11.6). Genes: BNA1 (PP7435_Chr2-0331, F2QRJ7)
  3-hydroxyanthranilate + O2 = (2Z,4Z)-2-amino-3-carboxymuconate 6-semialdehyde [RHEA:17953]

Sub-pathway: nicotinate D-ribonucleotide from quinolinate
Step 1 of 1: nicotinate-nucleotide diphosphorylase (carboxylating) (EC 2.4.2.19). Genes: BNA6 (PP7435_Chr3-0258, F2QV01)
  nicotinate beta-D-ribonucleotide + CO2 + diphosphate = quinolinate + 5-phospho-alpha-D-ribose 1-diphosphate + 2 H(+) [RHEA:12733]

Sub-pathway: deamido-NAD(+) from nicotinate D-ribonucleotide
Step 1 of 1: nicotinate-nucleotide adenylyltransferase (EC 2.7.7.18); nicotinamide-nucleotide adenylyltransferase (EC 2.7.7.1). Genes: NMA1 (PP7435_Chr1-0956, F2QLJ8)
  nicotinate beta-D-ribonucleotide + ATP + H(+) = deamido-NAD(+) + diphosphate [RHEA:22860]
  beta-nicotinamide D-ribonucleotide + ATP + H(+) = diphosphate + NAD(+) [RHEA:21360]

Sub-pathway: NAD(+) from deamido-NAD(+) (L-Gln route)
Step 1 of 1: NAD(+) synthase (glutamine-hydrolyzing) (EC 6.3.5.1). Genes: QNS1 (PP7435_Chr4-0773, F2QZU9)
  deamido-NAD(+) + L-glutamine + ATP + H2O = L-glutamate + AMP + diphosphate + NAD(+) + H(+) [RHEA:24384]
